# Wnt signaling pathway - Athene noctua (little owl)
KEGG pathway anoc04310
Organism: Athene noctua (little owl) (Eukaryotes > Animals > Birds > Strigiformes)
The steps and any description are KEGG's general ones. This genome's genes are matched to them by orthology.
Only part of this genome's gene assignments is listed here.
Class: Environmental Information Processing > Signal transduction

Interactions and regulation (reference wiring, genes placed by orthology)
Key: -> activation, -| inhibition, => induced expression, =| repressed expression, --- binding, -+- dissociation, ..> indirect effect, -/- lost interaction, ... state change.
RSPO1 group (RSPO1, RSPO2, RSPO3, RSPO4) is linked to LGR4/LGR5/LGR6 (relation type not given)
RSPO1 group -| RNF43; ZNRF3
ZNRF3 -| FZD2 group (FZD2, FZD3, FZD4, FZD8, FZD5, FZD6, FZD1, FZD7, FZD10, FZD9)
FZD2 group ..> DVL3/DVL1
DVL3/DVL1 -| GSK3B
DVL3/DVL1 --- CSNK2B
GSK3B --- 141956810 [FRAT2]
GSK3B -| CTNNB1 (phosphorylation)
141956810 [FRAT2] --- DVL3/DVL1
CTNNB1 -> TCF7/TCF7L2
TCF7/TCF7L2 => MYC; JUN; CCND1/CCND2/CCND3; PPARD
RNF43 -| FZD2 group
NOTUM -| WNT2 group (WNT2, WNT2B, WNT4, WNT5B, WNT5A, WNT6, WNT7B, WNT7A, WNT10A, WNT11, WNT16, WNT1, 141970747 [WNT4], 141964675 [WNT11])
WNT2 group -> FZD2 group; LRP6/LRP5
LRP6/LRP5 --- FZD2 group
SFRP1/SFRP2/FRZB -| WNT2 group; FZD2 group
PRKACB/141972081 [PKA] --- PSEN1
PRKACB/141972081 [PKA] -| GSK3B
PRKACB/141972081 [PKA] phosphorylates CTNNB1
PSEN1 -> CTNNB1
CSNK1A1 --- AXIN1/AXIN2; CTNNB1
AXIN1/AXIN2 --- DVL3/DVL1; GSK3B; APC2/APC; CTNNB1
APC2/APC --- CTNNB1; DVL3/DVL1
LZTS2 -| CTNNB1
MAP3K7 phosphorylates NLK
NLK -| TCF7/TCF7L2 (phosphorylation)
RUVBL1 --- TCF7/TCF7L2; CTNNB1
SMAD4 -> TCF7/TCF7L2
EP300/CREBBP --- TCF7/TCF7L2
DKK2 -| LRP6/LRP5
SOST -| LRP6/LRP5
BAMBI -> LRP6/LRP5; FZD2 group (binding/association)
BAMBI -> DVL3/DVL1
APCDD1/APCDD1L -| WNT2 group; LRP6/LRP5
NKD1 -> DVL3/DVL1
NKD1 -| DVL3/DVL1
DVL3/DVL1 ..> RAC1/RAC2
DVL3/DVL1 --- VANGL1/VANGL2; PRICKLE1/PRICKLE2
PRICKLE1/PRICKLE2 --- VANGL1/VANGL2
RAC1/RAC2 -> MAPK10/MAPK8/MAPK9
APC2/APC --- SKP1
SKP1 --- TBL1X/TBL1XR1
TBL1X/TBL1XR1 --- APC2/APC
TBL1X/TBL1XR1 ubiquitinates CTNNB1
SIAH1 --- CACYBP; CTNNB1
CACYBP --- SKP1
BTRC/FBXW11 ubiquitinates CTNNB1
BTRC/FBXW11 --- SKP1
SKP1 --- CUL1
CUL1 --- RBX1
CTNNBIP1 -| CTNNB1
SOX17/141956870 [SOX17] -| TCF7/TCF7L2
CTBP1/CTBP2/141964845 [CTBP] -| TCF7/TCF7L2
CTNND2 -| TCF7/TCF7L2
RHOA ..> MAPK10/MAPK8/MAPK9
RHOA -+- DAAM2/DAAM1
RHOA -> ROCK2
DAAM2/DAAM1 --- DVL3/DVL1
WNT11/141964675 [WNT11] -> FZD2 group
FZD2 group --- GPC4; ROR1/ROR2; RYK
INVS --- DVL3/DVL1
WNT5B/WNT5A -> FZD2 group
FZD2 group ..> PLCB1/PLCB4/PLCB2
PLCB1/PLCB4/PLCB2 is linked to CAMK2D group (CAMK2D, CAMK2G, CAMK2A, CAMK2B), PPP3CA group (PPP3CA, PPP3CB, PPP3CC, PPP3R1) and PRKCA/PRKCB via Calcium cation
PPP3CA group dephosphorylates NFATC1/NFATC2/NFATC3

Genes
WNT2 (141958690): wingless-type MMTV integration site family, member 2 [K00182]
WNT2B (141969603): wingless-type MMTV integration site family, member 2 [K00182]
WNT4 (141969151): wingless-type MMTV integration site family, member 4 [K00408]
141970747: wingless-type MMTV integration site family, member 4 [K00408]
WNT5B (141958981): wingless-type MMTV integration site family, member 5 [K00444]
WNT5A (141964190): wingless-type MMTV integration site family, member 5 [K00444]
WNT6 (141962512): wingless-type MMTV integration site family, member 6 [K00445]
WNT7B (141958421): wingless-type MMTV integration site family, member 7 [K00572]
WNT7A (141964095): wingless-type MMTV integration site family, member 7 [K00572]
WNT10A (141962399): wingless-type MMTV integration site family, member 10 [K01357]
141964675: wingless-type MMTV integration site family, member 11 [K01384]
WNT11 (141973965): wingless-type MMTV integration site family, member 11 [K01384]
WNT16 (141958699): wingless-type MMTV integration site family, member 16 [K01558]
APC2 (141970853): adenomatosis polyposis coli protein [K02085]
APC (141973644): adenomatosis polyposis coli protein [K02085]
CTNNB1 (141958119): catenin beta 1 [K02105]
AXIN1 (141966544): axin 1 [K02157]
DKK2 (141959731): dickkopf 1/2/4 [K02165]
SFRP1 (141971233): secreted frizzled-related protein 1 [K02166]
SFRP2 (141959769): secreted frizzled-related protein 2 [K02176]
FZD2 (141970342): frizzled 2 [K02235]
FZD3 (141955863): frizzled 3 [K02329]
DVL3 (141963195): segment polarity protein dishevelled [K02353]
DVL1 (141969134): segment polarity protein dishevelled [K02353]
FZD4 (141965692): frizzled 4 [K02354]
FZD8 (141957852): frizzled 5/8 [K02375]
FZD5 (141962736): frizzled 5/8 [K02375]
FZD6 (141957314): frizzled 6 [K02376]
FZD1 (141957949): frizzled 1/7 [K02432]
FZD7 (141962752): frizzled 1/7 [K02432]
TCF7 (141965028): transcription factor 7 [K02620]
PRKCA (141967990): classical protein kinase C alpha type [K02677; EC 2.7.11.13]
FZD10 (141967319): frizzled 9/10 [K02842]
FZD9 (141968390): frizzled 9/10 [K02842]
LRP6 (141958845): low density lipoprotein receptor-related protein 5/6 [K03068]
LRP5 (141966086): low density lipoprotein receptor-related protein 5/6 [K03068]
GSK3B (141956477): glycogen synthase kinase 3 beta [K03083; EC 2.7.11.26]
SKP1 (141965094): S-phase kinase-associated protein 1 [K03094]
141956810: frequently rearranged in advanced T-cell lymphomas 2 [K03096]
CSNK2B (141972641): casein kinase II subunit beta [K03115]
WNT1 (141972000): wingless-type MMTV integration site family, member 1 [K03209]
NKD1 (141963713): naked cuticle [K03213]
CUL1 (141958174): cullin 1 [K03347]
BTRC (141961068): F-box and WD-40 domain protein 1/11 [K03362]
FBXW11 (141964846): F-box and WD-40 domain protein 1/11 [K03362]
RBX1 (141959115): E3 ubiquitin-protein ligase RBX1 [K03868; EC 2.3.2.32]
LGR5 (141959230): leucine-rich repeat-containing G protein-coupled receptor 5 [K04308]
LGR4 (141965895): leucine-rich repeat-containing G protein-coupled receptor 4 [K04309]
PRKACB (141960651): protein kinase A [K04345; EC 2.7.11.11]
141972081: protein kinase A [K04345; EC 2.7.11.11]
PPP3CA (141960298): serine/threonine-protein phosphatase 2B catalytic subunit [K04348; EC 3.1.3.16]
PPP3CB (141960933): serine/threonine-protein phosphatase 2B catalytic subunit [K04348; EC 3.1.3.16]
PPP3CC (141971246): serine/threonine-protein phosphatase 2B catalytic subunit [K04348; EC 3.1.3.16]
MYC (141957266): Myc proto-oncogene protein [K04377]
AXIN2 (141967965): axin 2 [K04385]
RAC1 (141966322): Ras-related C3 botulinum toxin substrate 1 [K04392]
MAP3K7 (141956070): mitogen-activated protein kinase kinase kinase 7 [K04427; EC 2.7.11.25]
MAPK10 (141960126): mitogen-activated protein kinase 8/9/10 (c-Jun N-terminal kinase) [K04440; EC 2.7.11.24]
MAPK8 (141960973): mitogen-activated protein kinase 8/9/10 (c-Jun N-terminal kinase) [K04440; EC 2.7.11.24]
MAPK9 (141965262): mitogen-activated protein kinase 8/9/10 (c-Jun N-terminal kinase) [K04440; EC 2.7.11.24]
NFATC1 (141957770): nuclear factor of activated T-cells, cytoplasmic 1 [K04446]
JUN (141960527): transcription factor AP-1 [K04448]
NLK (141968204): nemo like kinase [K04468; EC 2.7.11.24]
TCF7L2 (141961140): transcription factor 7-like 2 [K04491]
CTNNBIP1 (141969340): beta-catenin-interacting protein 1 (inhibitor of beta-catenin and Tcf-4) [K04493]
SOX17 (141956869): transcription factor SOX17 (SOX group F) [K04495]
141956870: transcription factor SOX17 (SOX group F) [K04495]
CTBP1 (141959942): C-terminal binding protein [K04496; EC 1.1.1.428]
CTBP2 (141961204): C-terminal binding protein [K04496; EC 1.1.1.428]
141964845: C-terminal binding protein [K04496; EC 1.1.1.428]
EP300 (141959116): E1A/CREB-binding protein [K04498; EC 2.3.1.48]
CREBBP (141966751): E1A/CREB-binding protein [K04498; EC 2.3.1.48]
RUVBL1 (141964224): RuvB-like protein 1 [K04499; EC 5.6.2.4]
SMAD4 (141973087): mothers against decapentaplegic homolog 4 [K04501]
CCND1 (141966156): G1/S-specific cyclin-D1 [K04503]
PPARD (141969558): peroxisome proliferator-activated receptor delta [K04504]
PSEN1 (141962072): presenilin 1 [K04505; EC 3.4.23.-]
SIAH1 (141963943): E3 ubiquitin-protein ligase SIAH1 [K04506; EC 2.3.2.27]
CACYBP (141960837): calcyclin binding protein [K04507]
TBL1X (141960978): transducin (beta)-like 1 [K04508]
TBL1XR1 (141962943): transducin (beta)-like 1 [K04508]
VANGL1 (141956510): vang-like [K04510]
VANGL2 (141971724): vang-like [K04510]
PRICKLE1 (141959287): prickle [K04511]
PRICKLE2 (141964217): prickle [K04511]
DAAM2 (141956417): dishevelled associated activator of morphogenesis [K04512]
DAAM1 (141961665): dishevelled associated activator of morphogenesis [K04512]
RHOA (141964023): Ras homolog gene family, member A [K04513]
CAMK2D (141960201): calcium/calmodulin-dependent protein kinase (CaM kinase) II [K04515; EC 2.7.11.17]
CAMK2G (141960923): calcium/calmodulin-dependent protein kinase (CaM kinase) II [K04515; EC 2.7.11.17]
CAMK2A (141965062): calcium/calmodulin-dependent protein kinase (CaM kinase) II [K04515; EC 2.7.11.17]
CAMK2B (141971383): calcium/calmodulin-dependent protein kinase (CaM kinase) II [K04515; EC 2.7.11.17]
CELSR1 (141958718): cadherin EGF LAG seven-pass G-type receptor 1 [K04600]
CELSR2 (141969530): cadherin EGF LAG seven-pass G-type receptor 2 [K04601]
CELSR3 (141964390): cadherin EGF LAG seven-pass G-type receptor 3 [K04602]
ROR1 (141960514): receptor tyrosine kinase-like orphan receptor 1 [K05122; EC 2.7.10.1]
ROR2 (141974010): receptor tyrosine kinase-like orphan receptor 2 [K05123; EC 2.7.10.1]
RYK (141963332): RYK receptor-like tyrosine kinase [K05128; EC 2.7.10.1]
PLCB1 (141963196): phosphatidylinositol phospholipase C, beta [K05858; EC 3.1.4.11]
PLCB4 (141963387): phosphatidylinositol phospholipase C, beta [K05858; EC 3.1.4.11]
PLCB2 (141965809): phosphatidylinositol phospholipase C, beta [K05858; EC 3.1.4.11]
PPP3R1 (141967193): serine/threonine-protein phosphatase 2B regulatory subunit [K06268]
RAC2 (141958520): Ras-related C3 botulinum toxin substrate 2 [K07860]
GPC4 (141964472): glypican 4 [K08110]
LGR6 (141969546): leucine-rich repeat-containing G protein-coupled receptor 6 [K08399]
CSNK1A1 (141965178): casein kinase 1, alpha [K08957; EC 2.7.11.1]
CCND2 (141958869): G1/S-specific cyclin-D2 [K10151]
CCND3 (141969575): G1/S-specific cyclin-D3 [K10152]
BAMBI (141957024): BMP and activin membrane-bound inhibitor [K10162]
RNF43 (141968353): E3 ubiquitin-protein ligase RNF43 [K15694; EC 2.3.2.27]
ZNRF3 (141967296): E3 ubiquitin-protein ligase ZNRF3 [K16273; EC 2.3.2.27]
SOST (141970423): sclerostin [K16834]
NFATC2 (141967153): nuclear factor of activated T-cells, cytoplasmic 2 [K17332]
NFATC3 (141963974): nuclear factor of activated T-cells, cytoplasmic 3 [K17333]
ROCK2 (141955932): Rho-associated protein kinase 2 [K17388; EC 2.7.11.39]
RSPO1 (141969979): R-spondin 1 [K19471]
INVS (141957591): inversin [K19626]
PRKCB (141966339): classical protein kinase C beta type [K19662; EC 2.7.11.13]
NOTUM (141967900): O-palmitoleoyl-L-serine hydrolase [K19882; EC 3.1.1.98]
ANKRD6 (141956064): ankyrin repeat domain-containing protein 6 [K21435]
CCN4 (141956767): CCN family member 4 [K22471]
RSPO2 (141956796): R-spondin 2 [K23097]
RSPO3 (141968762): R-spondin 3 [K23098]
RSPO4 (141967044): R-spondin 4 [K23099]
CBY1 (141958534): protein chibby 1 [K23402]
CTNND2 (141957651): catenin delta-2 [K23491]
SMAD3 (141965293): mothers against decapentaplegic homolog 3 [K23605]
FRZB (141962376): secreted frizzled-related protein 3 [K25481]
CCDC88C (141961580): protein Daple [K25811]
APCDD1 (141957543): protein APCDD1 [K25812]
APCDD1L (141966930): protein APCDD1 [K25812]
LZTS2 (141961074): leucine zipper putative tumor suppressor 2 [K26471]
